Organism: Quiscalus mexicanus. Proteins placed by automatic annotation (unreviewed entries).

Other members. Genes: Pts (QUIMEX_R03977, A0A7L2EZA0)

Pathway: tetrahydrobiopterin biosynthesis (cofactor biosynthesis) in Quiscalus mexicanus.
